A KEGG organism pathway
Organism: Mustela lutreola (European mink) (Eukaryotes > Animals > Mammals > Carnivora)
The steps and any description are KEGG's general ones. This genome's genes are matched to them by orthology.

Interactions and regulation (reference wiring, genes placed by orthology)
* Key: -> activation, -| inhibition, => induced expression, =| repressed expression, --- binding, -+- dissociation, ..> indirect effect, -/- lost interaction, ... state change.
* BRAF -> MAP2K1/MAP2K2 (phosphorylation)
* MAP2K1/MAP2K2 -> MAPK1/MAPK3 (phosphorylation)
* MAPK1/MAPK3 => CCND1; CDK4
* EGF group (EGF, FGF1, FGF2, FGF7, FGF6, FGF17, FGF5, FGF20, FGF9, FGF16, FGF4, FGF3, FGF22, FGF8, FGF10, FGF18, FGF19, FGF21, FGF23, PDGFA, PDGFB, PDGFD, PDGFC, IGF1, HGF) -> EGFR group (EGFR, FGFR1, PDGFRA, IGF1R, PDGFRB, MET)
* EGFR group -> HRAS group (HRAS, KRAS, NRAS, 131810524 [NRAS])
* HRAS group -> BRAF/RAF1/ARAF; PIK3CD group (PIK3CD, PIK3CB, PIK3CA, PIK3R2, PIK3R1, PIK3R3)
* PIK3CD group -> AKT1/AKT3/AKT2 via Phosphatidylinositol-3,4,5-trisphosphate
* AKT1/AKT3/AKT2 -| BAD
* BRAF/RAF1/ARAF -> MAP2K1/MAP2K2 (phosphorylation)
* PTEN group (PTEN, 131828977 [PTEN], 131828978 [PTEN], 131829020 [PTEN]) -/- Phosphatidylinositol-3,4,5-trisphosphate
* 131812651 [CDKN2A] -/- MDM2
* MDM2 -| TP53
* TP53 => CDKN1A
* CDKN1A -| the complex of CDK4/CDK6 + CCND1
* the complex of CDK4/CDK6 + CCND1 phosphorylates RB1
* NRAS/131810524 [NRAS] -> BRAF/RAF1/ARAF; PIK3CD group
* 131812651 [CDKN2A] -/- the complex of CDK4/CDK6 + CCND1
* TP53 -/- CDKN1A; GADD45G/GADD45B/GADD45A; BAX; BAK1; DDB2; POLK
* E2F1/E2F2/E2F3 -+- RB1

Genes
* FGF1 (131832196): fibroblast growth factor 1 isoform X1 [K18496]
* FGF2 (131828225): LOW QUALITY PROTEIN: fibroblast growth factor 2 [K18497]
* FGF7 (131836265): fibroblast growth factor 7 isoform X1 [K04358]
* FGF6 (131839915): fibroblast growth factor 6 [K04358]
* FGF17 (131834291): fibroblast growth factor 17 [K04358]
* FGF5 (131819956): fibroblast growth factor 5 [K04358]
* FGF20 (131820615): fibroblast growth factor 20 [K04358]
* FGF9 (131813822): fibroblast growth factor 9 [K04358]
* FGF16 (131821509): fibroblast growth factor 16 [K04358]
* FGF4 (131822740): fibroblast growth factor 4 [K04358]
* FGF3 (131822741): fibroblast growth factor 3 [K04358]
* FGF22 (131823154): fibroblast growth factor 22 isoform X1 [K04358]
* FGF8 (131830281): fibroblast growth factor 8 [K04358]
* FGF10 (131831722): fibroblast growth factor 10 [K04358]
* FGF18 (131831909): fibroblast growth factor 18 [K04358]
* FGF19 (131822739): fibroblast growth factor 19 [K22603]
* FGF21 (131818352): fibroblast growth factor 21 [K22429]
* FGF23 (131838416): fibroblast growth factor 23 [K22428]
* HGF (131829310): hepatocyte growth factor isoform X1 [K05460]
* IGF1 (131839335): insulin-like growth factor I isoform X1 [K05459]
* PDGFA (131819467): platelet-derived growth factor subunit A isoform X1 [K04359]
* PDGFB (131839489): platelet-derived growth factor subunit B isoform X1 [K17386]
* PDGFD (131834784): platelet-derived growth factor D isoform X1 [K05450]
* PDGFC (131831691): platelet-derived growth factor C isoform X1 [K05450]
* EGF (131829316): pro-epidermal growth factor [K04357]
* FGFR1 (131820646): fibroblast growth factor receptor 1 isoform X1 [K04362; EC 2.7.10.1]
* MET (131829655): hepatocyte growth factor receptor isoform X1 [K05099; EC 2.7.10.1]
* IGF1R (131835676): insulin-like growth factor 1 receptor [K05087; EC 2.7.10.1]
* PDGFRA (131824031): platelet-derived growth factor receptor alpha [K04363; EC 2.7.10.1]
* PDGFRB (131831763): platelet-derived growth factor receptor beta isoform X1 [K05089; EC 2.7.10.1]
* EGFR (131829150): epidermal growth factor receptor isoform X1 [K04361; EC 2.7.10.1]
* HRAS (131818337): GTPase HRas isoform X1 [K02833]
* KRAS (131838926): GTPase KRas isoform X1 [K07827]
* NRAS (131810307): GTPase NRas isoform X1 [K07828]
* 131810524: LOW QUALITY PROTEIN: GTPase NRas-like [K07828]
* ARAF (131821130): serine/threonine-protein kinase A-Raf isoform X1 [K08845; EC 2.7.11.1]
* BRAF (131829849): serine/threonine-protein kinase B-raf isoform X1 [K04365; EC 2.7.11.1]
* RAF1 (131824239): RAF proto-oncogene serine/threonine-protein kinase isoform X1 [K04366; EC 2.7.11.1]
* MAP2K1 (131835957): dual specificity mitogen-activated protein kinase kinase 1 isoform X1 [K04368; EC 2.7.12.2]
* MAP2K2 (131823312): dual specificity mitogen-activated protein kinase kinase 2 [K04369; EC 2.7.12.2]
* MAPK1 (131811758): mitogen-activated protein kinase 1 [K04371; EC 2.7.11.24]
* MAPK3 (131820131): mitogen-activated protein kinase 3 [K04371; EC 2.7.11.24]
* CCND1 (131817001): G1/S-specific cyclin-D1 [K04503]
* CDK4 (131838541): cyclin-dependent kinase 4 isoform X1 [K02089; EC 2.7.11.22]
* PIK3CD (131809015): phosphatidylinositol 4,5-bisphosphate 3-kinase catalytic subunit delta isoform isoform X1 [K00922; EC 2.7.1.153]
* PIK3CB (131824589): phosphatidylinositol 4,5-bisphosphate 3-kinase catalytic subunit beta isoform isoform X1 [K00922; EC 2.7.1.153]
* PIK3CA (131824847): phosphatidylinositol 4,5-bisphosphate 3-kinase catalytic subunit alpha isoform [K00922; EC 2.7.1.153]
* PIK3R2 (131823754): phosphatidylinositol 3-kinase regulatory subunit beta [K02649]
* PIK3R1 (131832309): phosphatidylinositol 3-kinase regulatory subunit alpha isoform X1 [K02649]
* PIK3R3 (131810162): phosphatidylinositol 3-kinase regulatory subunit gamma isoform X1 [K02649]
* AKT1 (131837056): RAC-alpha serine/threonine-protein kinase [K04456; EC 2.7.11.1]
* AKT3 (131815063): RAC-gamma serine/threonine-protein kinase isoform X1 [K04456; EC 2.7.11.1]
* AKT2 (131817507): RAC-beta serine/threonine-protein kinase isoform X1 [K04456; EC 2.7.11.1]
* BAD (131814653): bcl2-associated agonist of cell death [K02158]
* PTEN (131828969): phosphatidylinositol 3,4,5-trisphosphate 3-phosphatase and dual-specificity protein phosphatase PTEN isoform X1 [K01110; EC 3.1.3.16, 3.1.3.48, 3.1.3.67]
* 131828977: phosphatidylinositol-3,4,5-trisphosphate 3-phosphatase and dual-specificity protein phosphatase PTEN [K01110; EC 3.1.3.16, 3.1.3.48, 3.1.3.67]
* 131828978: phosphatidylinositol-3,4,5-trisphosphate 3-phosphatase and dual-specificity protein phosphatase PTEN [K01110; EC 3.1.3.16, 3.1.3.48, 3.1.3.67]
* 131829020: phosphatidylinositol-3,4,5-trisphosphate 3-phosphatase and dual-specificity protein phosphatase PTEN [K01110; EC 3.1.3.16, 3.1.3.48, 3.1.3.67]
* 131812651: cyclin-dependent kinase inhibitor 2A [K06621]
* MDM2 (131839136): E3 ubiquitin-protein ligase Mdm2 isoform X1 [K06643; EC 2.3.2.27]
* TP53 (131815809): cellular tumor antigen p53 isoform X1 [K04451]
* CDKN1A (131833891): cyclin-dependent kinase inhibitor 1 [K06625]
* CDK6 (131829369): cyclin-dependent kinase 6 [K02091; EC 2.7.11.22]
* RB1 (131813843): retinoblastoma-associated protein [K06618]
* E2F1 (131807833): transcription factor E2F1 isoform X1 [K17454]
* E2F2 (131809711): transcription factor E2F2 [K09389]
* E2F3 (131834799): transcription factor E2F3 isoform X1 [K06620]
* 131818685: cadherin 1, type 1, E-cadherin [K05689]
* CDH1 (131818928): cadherin-1 [K05689]
* GADD45G (131812894): growth arrest and DNA damage-inducible protein GADD45 gamma isoform X1 [K04402]
* GADD45B (131823251): growth arrest and DNA damage-inducible protein GADD45 beta [K04402]
* GADD45A (131809793): growth arrest and DNA damage-inducible protein GADD45 alpha [K04402]
* BAX (131817775): apoptosis regulator BAX [K02159]
* BAK1 (131834235): bcl-2 homologous antagonist/killer isoform X1 [K14021]
* DDB2 (131812400): DNA damage-binding protein 2 [K10140]
* POLK (131832361): DNA polymerase kappa [K03511; EC 2.7.7.7]
* MITF (131824120): microphthalmia-associated transcription factor isoform X1 [K09455]

Compounds on the reference map, across all species
Phosphatidylinositol-3,4,5-trisphosphate

Name of this pathway: Melanoma - Mustela lutreola (European mink)
KEGG pathway mlk05218
Class: Human Diseases > Cancer: specific types

Melanoma is a form of skin cancer that has a poor prognosis and which is on the rise in Western populations. Melanoma arises from the malignant transformation of pigment-producing cells, melanocytes. The only known environmental risk factor is exposure to ultraviolet (UV) light and in people with fair skin the risk is greatly increased. Melanoma pathogenesis is also driven by genetic factors. Oncogenic NRAS mutations activate both effector pathways Raf-MEK-ERK and PI3K-Akt. The Raf-MEK-ERK pathway may also be activated via mutations in the BRAF gene. The PI3K-Akt pathway may be activated through loss or mutation of the inhibitory tumor suppressor gene PTEN. These mutations arise early during melanoma pathogenesis and are preserved throughout tumor progression. Melanoma development has been shown to be strongly associated with inactivation of the p16INK4a/cyclin dependent kinases 4 and 6/retinoblastoma protein (p16INK4a/CDK4,6/pRb) and p14ARF/human double minute 2/p53 (p14ARF/HMD2/p53) tumor suppressor pathways. MITF and TP53 are implicated in further melanoma progression.

Related pathways
* MAPK signaling pathway; Cell cycle; p53 signaling pathway; PI3K-Akt signaling pathway; Adherens junction; Melanogenesis
